One subsystem of EMBL GEMs Corynebacterium capitovis DSM 44611, a genome-scale metabolic model of Corynebacterium capitovis DSM 44611: 62 reactions and 11 genes.
The model file names no subsystems; reactions are grouped by the subsystem or pathway that their identifiers have in BiGG, VMH, KEGG or MetaCyc, so a group may be only a fragment of its pathway.

1. 2-acyl-glycerophospho-ethanolamine acyltransferase (n-C16:0), EC 2.3.1.40
   2-Acyl-sn-glycero-3-phosphoethanolamine (n-C16:0) + ATP + Hexadecanoate (n-C16:0) => AMP + Phosphatidylethanolamine (dihexadecanoyl, n-C16:0) + Diphosphate  (cytosol)
   Genes: WP_018016634.1

2. 2-acyl-glycerophospho-glycerol acyltransferase (n-C16:0)
   2-Acyl-sn-glycero-3-phosphoglycerol (n-C16:0) + ATP + Hexadecanoate (n-C16:0) => AMP + Phosphatidylglycerol (dihexadecanoyl, n-C16:0) + Diphosphate  (cytosol)
   Genes: WP_018016634.1

3. Acyl-(acyl carrier protein):phosphate acyltransferase (C12:0)
   Dodecanoyl-ACP (n-C12:0ACP) + H+ + Phosphate => Acyl carrier protein + Dodecanoly-phosphate (n-C12:0)  (cytosol)

4. Acylphosphatase (C12:0)
   Dodecanoly-phosphate (n-C12:0) + H2O => Dodecanoate (n-C12:0) + 2 H+ + Phosphate  (cytosol)
   Genes: WP_018016822.1

5. 2-acyl-glycerophospho-ethanolamine acyltransferase (n-C12:0)
   2-Acyl-sn-glycero-3-phosphoethanolamine (n-C12:0) + ATP + Dodecanoate (n-C12:0) => AMP + Phosphatidylethanolamine (didodecanoyl, n-C12:0) + Diphosphate  (cytosol)
   Genes: WP_018016634.1

6. 2-acyl-glycerophospho-glycerol acyltransferase (n-C12:0)
   2-Acyl-sn-glycero-3-phosphoglycerol (n-C12:0) + ATP + Dodecanoate (n-C12:0) => AMP + Phosphatidylglycerol (didodecanoyl, n-C12:0) + Diphosphate  (cytosol)
   Genes: WP_018016634.1

7. Acyl-(acyl carrier protein):phosphate acyltransferase (C14:0)
   H+ + Myristoyl-ACP (n-C14:0ACP) + Phosphate => Acyl carrier protein + Tetradecanoyl-phosphate (n-C14:0)  (cytosol)

8. Acylphosphatase (C14:0)
   H2O + Tetradecanoyl-phosphate (n-C14:0) => 2 H+ + Phosphate + Tetradecanoate (n-C14:0)  (cytosol)
   Genes: WP_018016822.1

9. 2-acyl-glycerophospho-ethanolamine acyltransferase (n-C14:0)
   2-Acyl-sn-glycero-3-phosphoethanolamine (n-C14:0) + ATP + Tetradecanoate (n-C14:0) => AMP + Phosphatidylethanolamine (ditetradecanoyl, n-C14:0) + Diphosphate  (cytosol)
   Genes: WP_018016634.1

10. 2-acyl-glycerophospho-glycerol acyltransferase (n-C14:0)
   2-Acyl-sn-glycero-3-phosphoglycerol (n-C14:0) + ATP + Tetradecanoate (n-C14:0) => AMP + Phosphatidylglycerol (ditetradecanoyl, n-C14:0) + Diphosphate  (cytosol)
   Genes: WP_018016634.1

11. Acyl-(acyl carrier protein):phosphate acyltransferase (C14:1)
   H+ + Phosphate + Cis-tetradec-7-enoyl-[acyl-carrier protein] (n-C14:1) => Acyl carrier protein + Tetradecanoyl-phosphate (n-C14:1)  (cytosol)

12. Acylphosphatase (C14:1)
   H2O + Tetradecanoyl-phosphate (n-C14:1) => 2 H+ + Phosphate + Tetradecenoate (n-C14:1)  (cytosol)
   Genes: WP_018016822.1

13. 2-acyl-glycerophospho-ethanolamine acyltransferase (n-C14:1)
   2-Acyl-sn-glycero-3-phosphoethanolamine (n-C14:1) + ATP + Tetradecenoate (n-C14:1) => AMP + Phosphatidylethanolamine (ditetradec-7-enoyl, n-C14:1) + Diphosphate  (cytosol)
   Genes: WP_018016634.1

14. 2-acyl-glycerophospho-glycerol acyltransferase (n-C14:1)
   2-Acyl-sn-glycero-3-phosphoglycerol (n-C14:1) + ATP + Tetradecenoate (n-C14:1) => AMP + Phosphatidylglycerol (ditetradec-7-enoyl, n-C14:1) + Diphosphate  (cytosol)
   Genes: WP_018016634.1

15. Acyl-(acyl carrier protein):phosphate acyltransferase (C16:1)
   H+ + Cis-hexadec-9-enoyl-[acyl-carrier protein] (n-C16:1) + Phosphate => Acyl carrier protein + Hexadecanoyl-phosphate (n-C16:1)  (cytosol)

16. Acylphosphatase (C16:1)
   H2O + Hexadecanoyl-phosphate (n-C16:1) => 2 H+ + Hexadecenoate (n-C16:1) + Phosphate  (cytosol)
   Genes: WP_018016822.1

17. 2-acyl-glycerophospho-ethanolamine acyltransferase (n-C16:1)
   2-Acyl-sn-glycero-3-phosphoethanolamine (n-C16:1) + ATP + Hexadecenoate (n-C16:1) => AMP + Phosphatidylethanolamine (dihexadec-9enoyl, n-C16:1) + Diphosphate  (cytosol)
   Genes: WP_018016634.1

18. 2-acyl-glycerophospho-glycerol acyltransferase (n-C16:1)
   2-Acyl-sn-glycero-3-phosphoglycerol (n-C16:1) + ATP + Hexadecenoate (n-C16:1) => AMP + Phosphatidylglycerol (dihexadec-9-enoyl, n-C16:1) + Diphosphate  (cytosol)
   Genes: WP_018016634.1

19. Acyl-(acyl carrier protein):phosphate acyltransferase (C18:0)
   H+ + Octadecanoyl-ACP (n-C18:0ACP) + Phosphate => Acyl carrier protein + Octadecanoyl-phosphate (n-C18:0)  (cytosol)

20. Acylphosphatase (C18:0)
   H2O + Octadecanoyl-phosphate (n-C18:0) => 2 H+ + Octadecanoate (n-C18:0) + Phosphate  (cytosol)
   Genes: WP_018016822.1

21. 2-acyl-glycerophospho-ethanolamine acyltransferase (n-C18:0), EC 2.3.1.40
   2-Acyl-sn-glycero-3-phosphoethanolamine (n-C18:0) + ATP + Octadecanoate (n-C18:0) => AMP + Phosphatidylethanolamine (dioctadecanoyl, n-C18:0) + Diphosphate  (cytosol)
   Genes: WP_018016634.1

22. 2-acyl-glycerophospho-glycerol acyltransferase (n-C18:0)
   2-Acyl-sn-glycero-3-phosphoglycerol (n-C18:0) + ATP + Octadecanoate (n-C18:0) => AMP + Phosphatidylglycerol (dioctadecanoyl, n-C18:0) + Diphosphate  (cytosol)
   Genes: WP_018016634.1

23. Acyl-(acyl carrier protein):phosphate acyltransferase (C18:1)
   H+ + Cis-octadec-11-enoyl-[acyl-carrier protein] (n-C18:1) + Phosphate => Acyl carrier protein + Octadecanoyl-phosphate (n-C18:1)  (cytosol)

24. Acylphosphatase (C18:1)
   H2O + Octadecanoyl-phosphate (n-C18:1) => 2 H+ + Octadecenoate (n-C18:1) + Phosphate  (cytosol)
   Genes: WP_018016822.1

25. 2-acyl-glycerophospho-ethanolamine acyltransferase (n-C18:1)
   2-Acyl-sn-glycero-3-phosphoethanolamine (n-C18:1) + ATP + Octadecenoate (n-C18:1) => AMP + Phosphatidylethanolamine (dioctadec-11-enoyl, n-C18:1) + Diphosphate  (cytosol)
   Genes: WP_018016634.1

26. 2-acyl-glycerophospho-glycerol acyltransferase (n-C18:1)
   2-Acyl-sn-glycero-3-phosphoglycerol (n-C18:1) + ATP + Octadecenoate (n-C18:1) => AMP + Phosphatidylglycerol (dioctadec-11-enoyl, n-C18:1) + Diphosphate  (cytosol)
   Genes: WP_018016634.1

27. Aldose reductase (acetol)
   Acetol + H+ + Nicotinamide adenine dinucleotide - reduced => (R)-Propane-1,2-diol + Nicotinamide adenine dinucleotide  (cytosol)
   Genes: WP_018017155.1

28. Diacylglycerol kinase (n-C16:0), EC 2.7.1.107
   1,2-Diacyl-sn-glycerol (dihexadecanoyl, n-C16:0) + ATP => ADP + H+ + 1,2-dihexadecanoyl-sn-glycerol 3-phosphate  (cytosol)

29. CDP-diacylglycerol synthetase (n-C16:0), EC 2.7.7.41
   CTP + H+ + 1,2-dihexadecanoyl-sn-glycerol 3-phosphate => CDP-1,2-dihexadecanoylglycerol + Diphosphate  (cytosol)
   Genes: WP_018016846.1 or WP_018016868.1

30. CDPPT160
   CDP-1,2-dihexadecanoylglycerol + Myo-Inositol => CMP + H+ + Phosphatidyl 1D myo inositol  (cytosol)
   Genes: WP_018016942.1

31. Phosphatidylglycerol synthase (n-C16:0), EC 2.7.8.5
   CDP-1,2-dihexadecanoylglycerol + Glycerol 3-phosphate => CMP + H+ + Phosphatidylglycerophosphate (dihexadecanoyl, n-C16:0)  (cytosol)
   Genes: WP_018016885.1

32. Glycerophosphodiester phosphodiesterase (Glycerophosphoethanolamine), EC 3.1.4.46
   Sn-Glycero-3-phosphoethanolamine + H2O => Ethanolamine + Glycerol 3-phosphate + H+  (cytosol)
   Genes: WP_018018311.1

33. Glycerol-3-phosphate acyltransferase (C16:0), EC 2.3.1.15
   Glycerol 3-phosphate + Palmitoyl-ACP (n-C16:0ACP) => 1-hexadecanoyl-sn-glycerol 3-phosphate + Acyl carrier protein  (cytosol)

34. 1-hexadecanoyl-sn-glycerol 3-phosphate O-acyltransferase (n-C16:0), EC 2.3.1.51
   1-hexadecanoyl-sn-glycerol 3-phosphate + Palmitoyl-ACP (n-C16:0ACP) => Acyl carrier protein + 1,2-dihexadecanoyl-sn-glycerol 3-phosphate  (cytosol)
   Genes: WP_018016738.1

35. Glycerol-3-phosphate dehydrogenase (NAD), EC 1.1.1.94
   Glycerol 3-phosphate + Nicotinamide adenine dinucleotide <=> Dihydroxyacetone phosphate + H+ + Nicotinamide adenine dinucleotide - reduced  (cytosol)
   Genes: WP_018017765.1

36. Phosphatidylglycerol phosphate phosphatase (periplasm, n-C16:0), EC 3.1.3.27
   H2O + Phosphatidylglycerophosphate (dihexadecanoyl, n-C16:0) => Phosphatidylglycerol (dihexadecanoyl, n-C16:0) + Phosphate  (periplasm)

37. Cardiolipin synthase (periplasmic, n-C16:0)
   2 Phosphatidylglycerol (dihexadecanoyl, n-C16:0) <=> Cardiolipin (tetrahexadecanoyl, n-C16:0) + Glycerol  (periplasm)
   Genes: WP_018018203.1

38. Cardiolipin hydrolase (periplasm, n-C16:0)
   Cardiolipin (tetrahexadecanoyl, n-C16:0) + H2O => H+ + 1,2-dihexadecanoyl-sn-glycerol 3-phosphate + Phosphatidylglycerol (dihexadecanoyl, n-C16:0)  (periplasm)

39. Phospholipase A2 (phosphatidate, n-C16:0) (periplasm), EC 3.1.1.4
   H2O + 1,2-dihexadecanoyl-sn-glycerol 3-phosphate => 1-hexadecanoyl-sn-glycerol 3-phosphate + H+ + Hexadecanoate (n-C16:0)  (periplasm)

40. Lysophospholipase L1 (2-acylglycerophosphotidate, n-C16:0) (periplasm), EC 3.1.1.5
   1-hexadecanoyl-sn-glycerol 3-phosphate + H2O => Glycerol 3-phosphate + H+ + Hexadecanoate (n-C16:0)  (periplasm)

41. Phospholipase A1 (phosphatidylglycerol, n-C16:0) (periplasm)
   H2O + Phosphatidylglycerol (dihexadecanoyl, n-C16:0) => 2-Acyl-sn-glycero-3-phosphoglycerol (n-C16:0) + H+ + Hexadecanoate (n-C16:0)  (periplasm)

42. Phospholipase A1 (phosphatidylethanolamine, n-C12:0) (periplasm)
   H2O + Phosphatidylethanolamine (didodecanoyl, n-C12:0) => 2-Acyl-sn-glycero-3-phosphoethanolamine (n-C12:0) + Dodecanoate (n-C12:0) + H+  (periplasm)

43. Phospholipase A1 (phosphatidylethanolamine, n-C14:0) (periplasm)
   H2O + Phosphatidylethanolamine (ditetradecanoyl, n-C14:0) => 2-Acyl-sn-glycero-3-phosphoethanolamine (n-C14:0) + H+ + Tetradecanoate (n-C14:0)  (periplasm)

44. Phospholipase A1 (phosphatidylethanolamine, n-C14:1) (periplasm)
   H2O + Phosphatidylethanolamine (ditetradec-7-enoyl, n-C14:1) => 2-Acyl-sn-glycero-3-phosphoethanolamine (n-C14:1) + H+ + Tetradecenoate (n-C14:1)  (periplasm)

45. Phospholipase A1 (phosphatidylethanolamine, n-C16:0) (periplasm), EC 3.1.1.32
   H2O + Phosphatidylethanolamine (dihexadecanoyl, n-C16:0) => 2-Acyl-sn-glycero-3-phosphoethanolamine (n-C16:0) + H+ + Hexadecanoate (n-C16:0)  (periplasm)

46. Phospholipase A1 (phosphatidylethanolamine, n-C16:1) (periplasm)
   H2O + Phosphatidylethanolamine (dihexadec-9enoyl, n-C16:1) => 2-Acyl-sn-glycero-3-phosphoethanolamine (n-C16:1) + H+ + Hexadecenoate (n-C16:1)  (periplasm)

47. Phospholipase A1 (phosphatidylethanolamine, n-C18:0) (periplasm), EC 3.1.1.32
   H2O + Phosphatidylethanolamine (dioctadecanoyl, n-C18:0) => 2-Acyl-sn-glycero-3-phosphoethanolamine (n-C18:0) + H+ + Octadecanoate (n-C18:0)  (periplasm)

48. Phospholipase A1 (phosphatidylethanolamine, n-C18:1) (periplasm)
   H2O + Phosphatidylethanolamine (dioctadec-11-enoyl, n-C18:1) => 2-Acyl-sn-glycero-3-phosphoethanolamine (n-C18:1) + H+ + Octadecenoate (n-C18:1)  (periplasm)

49. Phospholipase A1 (phosphatidylglycerol, n-C12:0) (periplasm)
   H2O + Phosphatidylglycerol (didodecanoyl, n-C12:0) => 2-Acyl-sn-glycero-3-phosphoglycerol (n-C12:0) + Dodecanoate (n-C12:0) + H+  (periplasm)

50. Phospholipase A1 (phosphatidylglycerol, n-C14:0) (periplasm)
   H2O + Phosphatidylglycerol (ditetradecanoyl, n-C14:0) => 2-Acyl-sn-glycero-3-phosphoglycerol (n-C14:0) + H+ + Tetradecanoate (n-C14:0)  (periplasm)

51. Phospholipase A1 (phosphatidylglycerol, n-C14:1) (periplasm)
   H2O + Phosphatidylglycerol (ditetradec-7-enoyl, n-C14:1) => 2-Acyl-sn-glycero-3-phosphoglycerol (n-C14:1) + H+ + Tetradecenoate (n-C14:1)  (periplasm)

52. Phospholipase A1 (phosphatidylglycerol, n-C16:1) (periplasm)
   H2O + Phosphatidylglycerol (dihexadec-9-enoyl, n-C16:1) => 2-Acyl-sn-glycero-3-phosphoglycerol (n-C16:1) + H+ + Hexadecenoate (n-C16:1)  (periplasm)

53. Phospholipase A1 (phosphatidylglycerol, n-C18:0) (periplasm)
   H2O + Phosphatidylglycerol (dioctadecanoyl, n-C18:0) => 2-Acyl-sn-glycero-3-phosphoglycerol (n-C18:0) + H+ + Octadecanoate (n-C18:0)  (periplasm)

54. Phospholipase A1 (phosphatidylglycerol, n-C18:1) (periplasm)
   H2O + Phosphatidylglycerol (dioctadec-11-enoyl, n-C18:1) => 2-Acyl-sn-glycero-3-phosphoglycerol (n-C18:1) + H+ + Octadecenoate (n-C18:1)  (periplasm)

55. CDP-Diacylglycerol pyrophostatase (n-C14:0), EC 3.6.1.26
   CDP-1,2-ditetradecanoylglycerol + H2O => CMP + 2 H+ + 1,2-ditetradecanoyl-sn-glycerol 3-phosphate  (cytosol)

56. CDP-diacylglycerol synthetase (n-C14:0), EC 2.7.7.41
   CTP + H+ + 1,2-ditetradecanoyl-sn-glycerol 3-phosphate => CDP-1,2-ditetradecanoylglycerol + Diphosphate  (cytosol)
   Genes: WP_018016868.1

57. CDP-Diacylglycerol pyrophostatase (C16:0, C19:0)
   H2O + Cdp diacylglycerol (C16:0, C19:0) => CMP + 2 H+ + 1,2-sn-glycerol 3-phosphate  (cytosol)

58. CDP-diacylglycerol synthetase (C16:0, C19:0)
   CTP + H+ + 1,2-sn-glycerol 3-phosphate => Diphosphate + Cdp diacylglycerol (C16:0, C19:0)  (cytosol)
   Genes: WP_018016846.1

59. CDP-Diacylglycerol pyrophostatase (n-C18:0), EC 3.6.1.26
   CDP-1,2-dioctadecanoylglycerol + H2O => CMP + 2 H+ + 1,2-dioctadecanoyl-sn-glycerol 3-phosphate  (cytosol)

60. CDP-diacylglycerol synthetase (n-C18:0), EC 2.7.7.41
   CTP + H+ + 1,2-dioctadecanoyl-sn-glycerol 3-phosphate => CDP-1,2-dioctadecanoylglycerol + Diphosphate  (cytosol)
   Genes: WP_018016868.1

61. CDAPPA190
   H2O + Cdp diacylglycerol (C19:0, C19:0) => CMP + 2 H+ + 1,2-sn-glycerol 3-phosphate  (cytosol)

62. DASYN190190
   CTP + H+ + 1,2-sn-glycerol 3-phosphate => Diphosphate + Cdp diacylglycerol (C19:0, C19:0)  (cytosol)
   Genes: WP_018016846.1

Subsystem: Glycerophospholipid metabolism